Lipoteichoic acid biosynthesis in Listeria kieliensis

Class: Cell wall biogenesis. Proteins placed by automatic annotation (unreviewed entries).

Member: D-alanine--[D-alanyl-carrier protein] ligase (EC 6.2.1.54). Genes: dltA (UR08_06375, A0A3D8TRW5)
  holo-[D-alanyl-carrier protein] + D-alanine + ATP = D-alanyl-[D-alanyl-carrier protein] + AMP + diphosphate [RHEA:55132]
Other members. Genes: UR08_06390 (A0A3D8TP70), UR08_06380 (A0A3D8TPR3), dltC (UR08_06385, A0A3D8TPT1)
